# Olfactory transduction - Trichechus manatus latirostris (Florida manatee) (part 1 of 2)
KEGG pathway tmu04740
Organism: Trichechus manatus latirostris (Florida manatee) (Eukaryotes > Animals > Mammals > other Eutheria)
The steps and any description are KEGG's general ones. This genome's genes are matched to them by orthology.
Class: Organismal Systems > Sensory system

## Interactions and regulation (reference wiring, genes placed by orthology)
- Key: -> activation, -| inhibition, => induced expression, =| repressed expression, --- binding, -+- dissociation, ..> indirect effect, -/- lost interaction, ... state change.
- OR1R1 group (OR1R1, OR5BS1, 101340262 [OLFR], 101340271 [OLFR], 101340405 [OLFR], 101340415 [OLFR], 101340458 [OLFR], 101340485 [OLFR], 101340513 [OLFR], 101340524 [OLFR], 101340593 [OLFR], 101340719 [OLFR], 101340748 [OLFR], 101340780 [OLFR], 101340860 [OLFR], 101340953 [OLFR], 101341008 [OLFR], 101341036 [OLFR], 101341065 [OLFR], 101341110 [OLFR], 101341186 [OLFR], 101341251 [OLFR], 101341289 [OLFR], 101341318 [OLFR], 101341360 [OLFR], 101341380 [OLFR], 101341434 [OLFR], 101341511 [OLFR], 101341556 [OLFR], 101341568 [OLFR], 101341578 [OLFR], 101341630 [OLFR], 101341658 [OLFR], 101341693 [OLFR], 101341716 [OLFR], 101341717 [OLFR], 101341790 [OLFR], 101341810 [OLFR], 101341866 [OLFR], 101341916 [OLFR], 101341951 [OLFR], 101341961 [OLFR], 101342046 [OLFR], 101342047 [OLFR], 101342063 [OLFR], 101342068 [OLFR], 101342076 [OLFR], 101342137 [OLFR], 101342171 [OLFR], 101342213 [OLFR], 101342225 [OLFR], 101342380 [OLFR], 101342386 [OLFR], 101342416 [OLFR], 101342447 [OLFR], 101342459 [OLFR], 101342460 [OLFR], 101342470 [OLFR], 101342474 [OLFR], 101342586 [OLFR], 101342716 [OLFR], 101342725 [OLFR], 101342728 [OLFR], 101342780 [OLFR], 101342801 [OLFR], 101342835 [OLFR], 101342883 [OLFR], 101342954 [OLFR], 101342967 [OLFR], 101342983 [OLFR], 101343013 [OLFR], 101343134 [OLFR], 101343148 [OLFR], 101343207 [OLFR], 101343211 [OLFR], 101343219 [OLFR], 101343221 [OLFR], 101343231 [OLFR], 101343298 [OLFR], 101343300 [OLFR], 101343334 [OLFR], 101343384 [OLFR], 101343396 [OLFR], 101343465 [OLFR], 101343474 [OLFR], 101343475 [OLFR], 101343488 [OLFR], 101343520 [OLFR], 101343620 [OLFR], 101343660 [OLFR], 101343739 [OLFR], 101343740 [OLFR], 101343754 [OLFR], 101343824 [OLFR], 101343842 [OLFR], 101343983 [OLFR], 101343986 [OLFR], 101344000 [OLFR], 101344002 [OLFR], 101344012 [OLFR], 101344086 [OLFR], 101344088 [OLFR], 101344168 [OLFR], 101344179 [OLFR], 101344223 [OLFR], 101344248 [OLFR], 101344266 [OLFR], 101344343 [OLFR], 101344345 [OLFR], 101344424 [OLFR], 101344495 [OLFR], 101344498 [OLFR], 101344521 [OLFR], 101344524 [OLFR], 101344552 [OLFR], 101344589 [OLFR], 101344672 [OLFR], 101344679 [OLFR], 101344769 [OLFR], 101344829 [OLFR], 101344909 [OLFR], 101344918 [OLFR], 101344984 [OLFR], 101345008 [OLFR], 101345010 [OLFR], 101345014 [OLFR], 101345030 [OLFR], 101345076 [OLFR], 101345077 [OLFR], 101345155 [OLFR], 101345167 [OLFR], 101345235 [OLFR], 101345238 [OLFR], 101345242 [OLFR], 101345258 [OLFR], 101345282 [OLFR], 101345332 [OLFR], 101345418 [OLFR], 101345428 [OLFR], 101345437 [OLFR], 101345590 [OLFR], 101345592 [OLFR], 101345685 [OLFR], 101345751 [OLFR], 101345770 [OLFR], 101345772 [OLFR], 101345844 [OLFR], 101345846 [OLFR], 101345944 [OLFR], 101346029 [OLFR], 101346030 [OLFR], 101346034 [OLFR], 101346090 [OLFR], 101346100 [OLFR], 101346195 [OLFR], 101346204 [OLFR], 101346206 [OLFR], 101346263 [OLFR], 101346307 [OLFR], 101346359 [OLFR], 101346453 [OLFR], 101346460 [OLFR], 101346542 [OLFR], 101346551 [OLFR], 101346553 [OLFR], 101346572 [OLFR], 101346606 [OLFR], 101346620 [OLFR], 101346622 [OLFR], 101346718 [OLFR], 101346783 [OLFR], 101346796 [OLFR], 101346808 [OLFR], 101346823 [OLFR], 101346831 [OLFR], 101346857 [OLFR], 101346873 [OLFR], 101346923 [OLFR], 101346931 [OLFR], 101346968 [OLFR], 101346977 [OLFR], 101347037 [OLFR], 101347060 [OLFR], 101347078 [OLFR], 101347086 [OLFR], 101347129 [OLFR], 101347131 [OLFR], 101347186 [OLFR], 101347225 [OLFR], 101347233 [OLFR], 101347235 [OLFR], 101347291 [OLFR], 101347305 [OLFR], 101347320 [OLFR], 101347345 [OLFR], 101347386 [OLFR], 101347487 [OLFR], 101347543 [OLFR], 101347571 [OLFR], 101347573 [OLFR], 101347598 [OLFR], 101347637 [OLFR], 101347706 [OLFR], 101347736 [OLFR], 101347739 [OLFR], 101347772 [OLFR], 101347795 [OLFR], 101347808 [OLFR], 101347820 [OLFR], 101347822 [OLFR], 101347885 [OLFR], 101347954 [OLFR], 101347959 [OLFR], 101347986 [OLFR], 101347991 [OLFR], 101348071 [OLFR], 101348073 [OLFR], 101348077 [OLFR], 101348139 [OLFR], 101348207 [OLFR], 101348213 [OLFR], 101348464 [OLFR], 101348469 [OLFR], 101348496 [OLFR], 101348577 [OLFR], 101348651 [OLFR], 101348718 [OLFR], 101348750 [OLFR], 101348753 [OLFR], 101348779 [OLFR], 101348831 [OLFR], 101348832 [OLFR], 101348910 [OLFR], 101348978 [OLFR], 101348990 [OLFR], 101349009 [OLFR], 101349012 [OLFR], 101349121 [OLFR], 101349187 [OLFR], 101349236 [OLFR], 101349269 [OLFR], 101349419 [OLFR], 101349429 [OLFR], 101349437 [OLFR], 101349484 [OLFR], 101349520 [OLFR], 101349522 [OLFR], 101349524 [OLFR], 101349594 [OLFR], 101349598 [OLFR], 101349607 [OLFR], 101349629 [OLFR], 101349672 [OLFR], 101349684 [OLFR], 101349690 [OLFR], 101349739 [OLFR], 101349754 [OLFR], 101349756 [OLFR], 101349777 [OLFR], 101349781 [OLFR], 101349854 [OLFR], 101349858 [OLFR], 101349887 [OLFR], 101349925 [OLFR], 101349938 [OLFR], 101349943 [OLFR], 101350019 [OLFR], 101350032 [OLFR], 101350035 [OLFR], 101350074 [OLFR], 101350109 [OLFR], 101350111 [OLFR], 101350113 [OLFR], 101350185 [OLFR], 101350191 [OLFR], 101350238 [OLFR], 101350265 [OLFR], 101350277 [OLFR], 101350281 [OLFR], 101350372 [OLFR], 101350398 [OLFR], 101350451 [OLFR], 101350517 [OLFR], 101350523 [OLFR], 101350534 [OLFR], 101350536 [OLFR], 101350624 [OLFR], 101350629 [OLFR], 101350652 [OLFR], 101350683 [OLFR], 101350701 [OLFR], 101350707 [OLFR], 101350788 [OLFR], 101350872 [OLFR], 101350901 [OLFR], 101350929 [OLFR], 101351023 [OLFR], 101351037 [OLFR], 101351041 [OLFR], 101351085 [OLFR], 101351122 [OLFR], 101351158 [OLFR], 101351196 [OLFR], 101351220 [OLFR], 101351292 [OLFR], 101351307 [OLFR], 101351311 [OLFR], 101351313 [OLFR], 101351417 [OLFR], 101351421 [OLFR], 101351457 [OLFR], 101351545 [OLFR], 101351550 [OLFR], 101351566 [OLFR], 101351570 [OLFR], 101351647 [OLFR], 101351683 [OLFR], 101351725 [OLFR], 101351726 [OLFR], 101351749 [OLFR], 101351812 [OLFR], 101351818 [OLFR], 101351834 [OLFR], 101351837 [OLFR], 101351907 [OLFR], 101351940 [OLFR], 101352002 [OLFR], 101352075 [OLFR], 101352089 [OLFR], 101352092 [OLFR], 101352201 [OLFR], 101352236 [OLFR], 101352237 [OLFR], 101352324 [OLFR], 101352329 [OLFR], 101352340 [OLFR], 101352344 [OLFR], 101352419 [OLFR], 101352421 [OLFR], 101352583 [OLFR], 101352588 [OLFR], 101352603 [OLFR], 101352678 [OLFR], 101352679 [OLFR], 101352680 [OLFR], 101352755 [OLFR], 101352837 [OLFR], 101352843 [OLFR], 101352860 [OLFR], 101352864 [OLFR], 101352940 [OLFR], 101352942 [OLFR], 101352964 [OLFR], 101352967 [OLFR], 101352978 [OLFR], 101353018 [OLFR], 101353031 [OLFR], 101353042 [OLFR], 101353088 [OLFR], 101353101 [OLFR], 101353106 [OLFR], 101353126 [OLFR], 101353206 [OLFR], 101353228 [OLFR], 101353231 [OLFR], 101353278 [OLFR], 101353280 [OLFR], 101353294 [OLFR], 101353301 [OLFR], 101353307 [OLFR], 101353346 [OLFR], 101353355 [OLFR], 101353360 [OLFR], 101353453 [OLFR], 101353455 [OLFR], 101353471 [OLFR], 101353478 [OLFR], 101353491 [OLFR], 101353529 [OLFR], 101353531 [OLFR], 101353541 [OLFR], 101353558 [OLFR], 101353612 [OLFR], 101353631 [OLFR], 101353669 [OLFR], 101353708 [OLFR], 101353748 [OLFR], 101353784 [OLFR], 101353794 [OLFR], 101353809 [OLFR], 101353866 [OLFR], 101353890 [OLFR], 101353893 [OLFR], 101353941 [OLFR], 101353969 [OLFR], 101353997 [OLFR], 101354009 [OLFR], 101354047 [OLFR], 101354058 [OLFR], 101354059 [OLFR], 101354067 [OLFR], 101354074 [OLFR], 101354124 [OLFR], 101354132 [OLFR], 101354135 [OLFR], 101354157 [OLFR], 101354160 [OLFR], 101354190 [OLFR], 101354206 [OLFR], 101354230 [OLFR], 101354231 [OLFR], 101354247 [OLFR], 101354253 [OLFR], 101354303 [OLFR], 101354316 [OLFR], 101354331 [OLFR], 101354408 [OLFR], 101354439 [OLFR], 101354455 [OLFR], 101354462 [OLFR], 101354479 [OLFR], 101354482 [OLFR], 101354491 [OLFR], 101354498 [OLFR], 101354502 [OLFR], 101354504 [OLFR], 101354515 [OLFR], 101354531 [OLFR], 101354553 [OLFR], 101354582 [OLFR], 101354635 [OLFR], 101354656 [OLFR], 101354713 [OLFR], 101354729 [OLFR], 101354740 [OLFR], 101354747 [OLFR], 101354750 [OLFR], 101354752 [OLFR], 101354758 [OLFR], 101354774 [OLFR], 101354797 [OLFR], 101354799 [OLFR], 101354834 [OLFR], 101354890 [OLFR], 101354909 [OLFR], 101354968 [OLFR], 101354988 [OLFR], 101355000 [OLFR], 101355004 [OLFR], 101355013 [OLFR], 101355028 [OLFR], 101355053 [OLFR], 101355054 [OLFR], 101355084 [OLFR], 101355126 [OLFR], 101355150 [OLFR], 101355216 [OLFR], 101355224 [OLFR], 101355241 [OLFR], 101355256 [OLFR], 101355258 [OLFR], 101355260 [OLFR], 101355284 [OLFR], 101355309 [OLFR], 101355403 [OLFR], 101355416 [OLFR], 101355417 [OLFR], 101355470 [OLFR], 101355496 [OLFR], 101355499 [OLFR], 101355513 [OLFR], 101355543 [OLFR], 101355557 [OLFR], 101355566 [OLFR], 101355590 [OLFR], 101355607 [OLFR], 101355636 [OLFR], 101355659 [OLFR], 101355675 [OLFR], 101355725 [OLFR], 101355746 [OLFR], 101355766 [OLFR], 101355768 [OLFR], 101355773 [OLFR], 101355787 [OLFR], 101355823 [OLFR], 101355861 [OLFR], 101355895 [OLFR], 101355922 [OLFR], 101355937 [OLFR], 101356009 [OLFR], 101356012 [OLFR], 101356038 [OLFR], 101356058 [OLFR], 101356084 [OLFR], 101356085 [OLFR], 101356104 [OLFR], 101356191 [OLFR], 101356194 [OLFR], 101356249 [OLFR], 101356273 [OLFR], 101356275 [OLFR], 101356296 [OLFR], 101356299 [OLFR], 101356346 [OLFR], 101356347 [OLFR], 101356364 [OLFR], 101356406 [OLFR], 101356428 [OLFR], 101356445 [OLFR], 101356448 [OLFR], 101356493 [OLFR], 101356516 [OLFR], 101356530 [OLFR], 101356538 [OLFR], 101356542 [OLFR], 101356594 [OLFR], 101356595 [OLFR], 101356601 [OLFR], 101356624 [OLFR], 101356663 [OLFR], 101356664 [OLFR], 101356707 [OLFR], 101356749 [OLFR], 101356770 [OLFR], 101356796 [OLFR], 101356801 [OLFR], 101356845 [OLFR], 101356846 [OLFR], 101357007 [OLFR], 101357032 [OLFR], 101357040 [OLFR], 101357053 [OLFR], 101357093 [OLFR], 101357095 [OLFR], 101357120 [OLFR], 101357155 [OLFR], 101357196 [OLFR], 101357237 [OLFR], 101357260 [OLFR], 101357273 [OLFR], 101357283 [OLFR], 101357288 [OLFR], 101357291 [OLFR], 101357304 [OLFR], 101357309 [OLFR], 101357332 [OLFR], 101357343 [OLFR], 101357407 [OLFR], 101357445 [OLFR], 101357447 [OLFR], 101357494 [OLFR], 101357518 [OLFR], 101357544 [OLFR], 101357550 [OLFR], 101357553 [OLFR], 101357569 [OLFR], 101357592 [OLFR], 101357605 [OLFR], 101357628 [OLFR], 101357761 [OLFR], 101357785 [OLFR], 101357791 [OLFR], 101357795 [OLFR], 101357814 [OLFR], 101357851 [OLFR], 101357854 [OLFR], 101357879 [OLFR], 101357992 [OLFR], 101358017 [OLFR], 101358035 [OLFR], 101358045 [OLFR], 101358053 [OLFR], 101358071 [OLFR], 101358095 [OLFR], 101358098 [OLFR], 101358110 [OLFR], 101358113 [OLFR], 101358130 [OLFR], 101358196 [OLFR], 101358297 [OLFR], 101358304 [OLFR], 101358309 [OLFR], 101358327 [OLFR], 101358351 [OLFR], 101358354 [OLFR], 101358369 [OLFR], 101358396 [OLFR], 101358449 [OLFR], 101358562 [OLFR], 101358571 [OLFR], 101358589 [OLFR], 101358624 [OLFR], 101358634 [OLFR], 101358663 [OLFR], 101358712 [OLFR], 101358831 [OLFR], 101358844 [OLFR], 101358883 [OLFR], 101358893 [OLFR], 101358897 [OLFR], 101358926 [OLFR], 101359060 [OLFR], 101359076 [OLFR], 101359081 [OLFR], 101359147 [OLFR], 101359161 [OLFR], 101359190 [OLFR], 101359221 [OLFR], 101359351 [OLFR], 101359354 [OLFR], 101359372 [OLFR], 101359385 [OLFR], 101359402 [OLFR], 101359407 [OLFR], 101359417 [OLFR], 101359420 [OLFR], 101359451 [OLFR], 101359615 [OLFR], 101359633 [OLFR], 101359645 [OLFR], 101359668 [OLFR], 101359678 [OLFR], 101359879 [OLFR], 101359925 [OLFR], 101359927 [OLFR], 101359938 [OLFR], 101359942 [OLFR], 101359966 [OLFR], 101360042 [OLFR], 101360076 [OLFR], 101360098 [OLFR], 101360099 [OLFR], 101360164 [OLFR], 101360184 [OLFR], 101360195 [OLFR], 101360262 [OLFR], 101360303 [OLFR], 101360304 [OLFR], 101360361 [OLFR], 101360362 [OLFR], 101360398 [OLFR], 101360427 [OLFR], 101360448 [OLFR], 101360487 [OLFR], 101360616 [OLFR], 101360617 [OLFR], 101360721 [OLFR], 101360724 [OLFR], 101360877 [OLFR], 101360878 [OLFR], 101360919 [OLFR], 101360975 [OLFR], 101360977 [OLFR], 101361004 [OLFR], 101361172 [OLFR], 101361228 [OLFR], 101361259 [OLFR], 101361391 [OLFR], 101361418 [OLFR], 101361478 [OLFR], 101361481 [OLFR], 101361521 [OLFR], 101361645 [OLFR], 101361778 [OLFR], 101361805 [OLFR], 101361830 [OLFR], 101361840 [OLFR], 105755974 [OLFR], 105756013 [OLFR], 105756019 [OLFR], 105756110 [OLFR], 105756113 [OLFR], 105756114 [OLFR], 105756116 [OLFR], 105756119 [OLFR], 105756131 [OLFR], 105756132 [OLFR], 105756133 [OLFR], 105756135 [OLFR], 105756222 [OLFR], 105756224 [OLFR], 105756225 [OLFR], 105756230 [OLFR], 105756242 [OLFR], 105756243 [OLFR], 105756389 [OLFR], 105756407 [OLFR], 105756594 [OLFR], 105756708 [OLFR], 105756810 [OLFR], 105756811 [OLFR], 105756812 [OLFR], 105756837 [OLFR], 105756911 [OLFR], 105756996 [OLFR], 105757013 [OLFR], 111818996 [OLFR], 111819421 [OLFR], 111819423 [OLFR], 111820114 [OLFR], 111821246 [OLFR], 111821323 [OLFR], 111821561 [OLFR], 111822254 [OLFR], 111822336 [OLFR], 111822391 [OLFR], 111822584 [OLFR], 111822586 [OLFR], 111822589 [OLFR], 111822590 [OLFR], 111822925 [OLFR]) -> GNAL group (GNAL, GNB1, GNG7, GNG13)
- GNAL group -> ADCY3
- ADCY3 -> 3',5'-Cyclic AMP
- 3',5'-Cyclic AMP -> CNGA2/CNGA4/CNGB1
- Calcium cation -> ANO2
- Calcium cation -> NCALD (binding/association)
- NCALD -> GUCY2D/101355713 [GUCY2D_E]
- GUCY2D/101355713 [GUCY2D_E] -> 3',5'-Cyclic GMP
- 3',5'-Cyclic GMP -> PRKG2; CNGA3
- GRK2/GRK3 -| OR1R1 group (phosphorylation)
- 3',5'-Cyclic AMP -> PRKACB/PRKACA
- PRKACB/PRKACA -| OR1R1 group (phosphorylation)
- ARRB2/ARRB1 -| OR1R1 group (phosphorylation)
- RGS2 -| ADCY3
- 3',5'-Cyclic GMP -> PDE2A
- Calcium cation -> CALM3 group (CALM3, CALML4, CALM2, CALM1, CALML6, 101358846 [CALM], 101359111 [CALM]) (binding/association)
- CALM3 group -| CNGA2/CNGA4/CNGB1
- CALM3 group -> CAMK2B group (CAMK2B, CAMK2D, CAMK2A, CAMK2G); PDE1C/PDE1A/PDE1B
- CAMK2B group -| ADCY3 (phosphorylation)

## Genes
- GRK2 (101346329): beta-adrenergic receptor kinase 1 isoform X2 [K00910; EC 2.7.11.15]
- GRK3 (101357163): beta-adrenergic receptor kinase 2 isoform X1 [K00910; EC 2.7.11.15]
- CALM3 (101346240): calmodulin-3 [K02183]
- CALML4 (101346473): calmodulin-like protein 4 [K02183]
- CALM2 (101347126): calmodulin-2 isoform X2 [K02183]
- CALM1 (101358487): calmodulin [K02183]
- 101358846: LOW QUALITY PROTEIN: calmodulin-like protein 3 [K02183]
- 101359111: calmodulin-like [K02183]
- CALML6 (101361121): LOW QUALITY PROTEIN: calmodulin-like protein 6 [K02183]
- 101340262: olfactory receptor 9I1-like [K04257]
- 101340271: LOW QUALITY PROTEIN: olfactory receptor 5AC1-like [K04257]
- 101340405: olfactory receptor 13A1 [K04257]
- 101340415: putative olfactory receptor 5AK3 [K04257]
- 101340458: olfactory receptor 7D4-like [K04257]
- 101340485: olfactory receptor 7A10-like [K04257]
- 101340513: olfactory receptor 5L1-like [K04257]
- 101340524: olfactory receptor 5K1-like [K04257]
- 101340593: LOW QUALITY PROTEIN: olfactory receptor 10C1-like [K04257]
- 101340719: LOW QUALITY PROTEIN: olfactory receptor 7D2 [K04257]
- 101340748: olfactory receptor 7A10-like [K04257]
- 101340780: olfactory receptor 5I1-like [K04257]
- 101340860: olfactory receptor 10C1-like [K04257]
- 101340953: olfactory receptor 4S2 isoform X2 [K04257]
- 101341008: olfactory receptor 7A10-like [K04257]
- 101341036: olfactory receptor 1019-like [K04257]
- 101341065: olfactory receptor 226-like [K04257]
- 101341110: olfactory receptor 2G3-like [K04257]
- 101341186: olfactory receptor 4B1-like [K04257]
- 101341251: LOW QUALITY PROTEIN: olfactory receptor 9A4-like [K04257]
- 101341289: LOW QUALITY PROTEIN: olfactory receptor 5L2-like [K04257]
- 101341318: olfactory receptor 226-like [K04257]
- 101341360: olfactory receptor 2H1-like [K04257]
- 101341380: LOW QUALITY PROTEIN: olfactory receptor 10G2-like [K04257]
- 101341434: LOW QUALITY PROTEIN: olfactory receptor 2Y1-like [K04257]
- 101341511: olfactory receptor 7A17-like [K04257]
- 101341556: olfactory receptor 149-like [K04257]
- 101341568: olfactory receptor 226-like [K04257]
- 101341578: olfactory receptor 4D2 [K04257]
- 101341630: LOW QUALITY PROTEIN: olfactory receptor 10G2-like [K04257]
- 101341658: olfactory receptor 7D4-like [K04257]
- 101341693: olfactory receptor 4B1-like [K04257]
- 101341716: olfactory receptor 4Q2 [K04257]
- 101341717: LOW QUALITY PROTEIN: olfactory receptor 4C6-like [K04257]
- 101341790: LOW QUALITY PROTEIN: olfactory receptor 480-like [K04257]
- 101341810: LOW QUALITY PROTEIN: olfactory receptor 150-like [K04257]
- 101341866: olfactory receptor 2G3-like [K04257]
- 101341916: olfactory receptor 7D4-like [K04257]
- 101341951: olfactory receptor 4X1-like [K04257]
- 101341961: olfactory receptor 2D2-like [K04257]
- 101342046: olfactory receptor 10A3 [K04257]
- 101342047: LOW QUALITY PROTEIN: olfactory receptor-like protein OLF2 [K04257]
- 101342063: olfactory receptor 150-like [K04257]
- 101342068: olfactory receptor 1361-like [K04257]
- 101342076: olfactory receptor 13A1-like [K04257]
- 101342137: olfactory receptor 491 [K04257]
- 101342171: olfactory receptor 7G3-like [K04257]
- 101342213: olfactory receptor 477-like [K04257]
- 101342225: olfactory receptor 4K1 [K04257]
- 101342380: LOW QUALITY PROTEIN: olfactory receptor 502-like [K04257]
- 101342386: LOW QUALITY PROTEIN: olfactory receptor 5AU1 [K04257]
- 101342416: olfactory receptor 7G2-like [K04257]
- 101342447: olfactory receptor 4C45-like [K04257]
- 101342459: olfactory receptor 2D2-like [K04257]
- 101342460: olfactory receptor 1009-like [K04257]
- 101342470: LOW QUALITY PROTEIN: olfactory receptor 5K4-like [K04257]
- 101342474: olfactory receptor 4C11-like [K04257]
- 101342586: olfactory receptor 13A1-like [K04257]
- 101342716: olfactory receptor 10A4 [K04257]
- 101342725: olfactory receptor 5K3-like [K04257]
- 101342728: LOW QUALITY PROTEIN: olfactory receptor 4K3-like [K04257]
- 101342780: LOW QUALITY PROTEIN: olfactory receptor 2C3-like [K04257]
- 101342801: olfactory receptor 5W2-like [K04257]
- 101342835: olfactory receptor 13A1-like [K04257]
- 101342883: olfactory receptor 14J1-like [K04257]
- 101342954: olfactory receptor 2Y1-like [K04257]
- 101342967: olfactory receptor 10A2-like [K04257]
- 101342983: olfactory receptor 4N4 [K04257]
- 101343013: olfactory receptor 13H1-like [K04257]
- 101343134: LOW QUALITY PROTEIN: putative olfactory receptor 2B8 [K04257]
- 101343148: LOW QUALITY PROTEIN: olfactory receptor 2D3 [K04257]
- 101343207: olfactory receptor 2Y1-like [K04257]
- 101343211: olfactory receptor 4C5-like [K04257]
- 101343219: LOW QUALITY PROTEIN: olfactory receptor 6-like [K04257]
- 101343221: olfactory receptor 9I1-like [K04257]
- 101343231: olfactory receptor 5K1-like [K04257]
- 101343298: olfactory receptor 10AG1-like [K04257]
- 101343300: olfactory receptor 10V1-like [K04257]
- 101343334: olfactory receptor 13A1-like [K04257]
- 101343384: olfactory receptor 14J1-like [K04257]
- 101343396: olfactory receptor 2D2 [K04257]
- 101343465: LOW QUALITY PROTEIN: olfactory receptor 4C46-like [K04257]
- 101343474: olfactory receptor 6 [K04257]
- 101343475: olfactory receptor 9Q1 [K04257]
- 101343488: olfactory receptor 11H12-like isoform X2 [K04257]
- 101343520: olfactory receptor 13H1-like [K04257]
- 101343620: olfactory receptor 12-like [K04257]
- 101343660: olfactory receptor 10A2 [K04257]
- 101343739: olfactory receptor 2AG1-like [K04257]
- 101343740: LOW QUALITY PROTEIN: olfactory receptor 9Q2-like [K04257]
- 101343754: LOW QUALITY PROTEIN: olfactory receptor 11H6-like [K04257]
- 101343824: olfactory receptor 10AG1-like [K04257]
- 101343842: LOW QUALITY PROTEIN: olfactory receptor 2K2 [K04257]
- 101343983: LOW QUALITY PROTEIN: olfactory receptor 2M3-like [K04257]
- 101343986: LOW QUALITY PROTEIN: olfactory receptor 4A47-like [K04257]
- 101344000: olfactory receptor 2D3-like [K04257]
- 101344002: olfactory receptor 10W1 [K04257]
- 101344012: olfactory receptor 5K1-like [K04257]
- 101344086: olfactory receptor 10AG1-like [K04257]
- 101344088: olfactory receptor 4D11-like [K04257]
- 101344168: olfactory receptor 12D3-like [K04257]
- 101344179: olfactory receptor 226 [K04257]
- 101344223: LOW QUALITY PROTEIN: olfactory receptor 2Z1 [K04257]
- 101344248: LOW QUALITY PROTEIN: olfactory receptor 2T1-like [K04257]
- 101344266: olfactory receptor 5B2-like [K04257]
- 101344343: olfactory receptor 10AG1-like [K04257]
- 101344345: olfactory receptor 4D6-like [K04257]
- 101344424: olfactory receptor 5V1-like [K04257]
- 101344495: olfactory receptor 2V2-like [K04257]
- 101344498: olfactory receptor 4A15-like [K04257]
- 101344521: olfactory receptor 5K1-like [K04257]
- 101344524: olfactory receptor 4K15-like [K04257]
- 101344552: LOW QUALITY PROTEIN: olfactory receptor 11A1-like [K04257]
- 101344589: olfactory receptor 4D11-like [K04257]
- 101344672: olfactory receptor 14J1 [K04257]
- 101344679: olfactory receptor 2D3-like [K04257]
- 101344769: olfactory receptor 4K2 [K04257]
- 101344829: LOW QUALITY PROTEIN: olfactory receptor 4D6-like [K04257]
- 101344909: olfactory receptor 6Y1-like [K04257]
- 101344918: olfactory receptor 2AG1-like [K04257]
- 101344984: olfactory receptor 2V2-like [K04257]
- 101345008: LOW QUALITY PROTEIN: olfactory receptor 11L1 [K04257]
- 101345010: olfactory receptor 5K1-like [K04257]
- 101345014: olfactory receptor 4K2-like [K04257]
- 101345030: olfactory receptor 1E5 [K04257]
- 101345076: olfactory receptor 10AG1-like [K04257]
- 101345077: LOW QUALITY PROTEIN: olfactory receptor 4D11-like [K04257]
- 101345155: LOW QUALITY PROTEIN: olfactory receptor 10C1 [K04257]
- 101345167: olfactory receptor 2AG2-like [K04257]
- 101345235: olfactory receptor 2V2-like [K04257]
- 101345238: olfactory receptor 4A5-like [K04257]
- 101345242: LOW QUALITY PROTEIN: olfactory receptor 6C75-like [K04257]
- 101345258: LOW QUALITY PROTEIN: olfactory receptor 2W3 [K04257]
- 101345282: olfactory receptor-like protein DTMT [K04257]
- 101345332: olfactory receptor 10AG1-like [K04257]
- 101345418: olfactory receptor 2AG2-like [K04257]
- 101345428: LOW QUALITY PROTEIN: olfactory receptor 11H4 [K04257]
- 101345437: olfactory receptor 8B3 [K04257]
- 101345590: olfactory receptor 10AG1-like [K04257]
- 101345592: olfactory receptor 4D9-like [K04257]
- 101345685: LOW QUALITY PROTEIN: olfactory receptor 11H7-like [K04257]
- 101345751: olfactory receptor 4C46-like [K04257]
- 101345770: LOW QUALITY PROTEIN: olfactory receptor 2M4 [K04257]
- 101345772: olfactory receptor 10X1-like [K04257]
- OR1R1 (101345792): olfactory receptor 1L6-like [K04257]
- 101345844: olfactory receptor 5F1-like [K04257]
- 101345846: olfactory receptor 4D11-like [K04257]
- 101345944: olfactory receptor 11H6 [K04257]
- 101346029: LOW QUALITY PROTEIN: olfactory receptor 14C36-like [K04257]
- 101346030: LOW QUALITY PROTEIN: olfactory receptor 10Z1 [K04257]
- 101346034: olfactory receptor 11H6-like [K04257]
- 101346090: olfactory receptor 2W1 [K04257]
- 101346100: olfactory receptor 10AG1-like [K04257]
- 101346195: LOW QUALITY PROTEIN: olfactory receptor 11G2-like [K04257]
- 101346204: olfactory receptor 4P4 [K04257]
- 101346206: LOW QUALITY PROTEIN: olfactory receptor 2AK2 [K04257]
- 101346263: LOW QUALITY PROTEIN: olfactory receptor 4C6-like [K04257]
- 101346307: LOW QUALITY PROTEIN: olfactory receptor 139-like [K04257]
- 101346359: LOW QUALITY PROTEIN: olfactory receptor 5A1-like [K04257]
- 101346453: olfactory receptor 11H6-like [K04257]
- 101346460: olfactory receptor 5D18-like [K04257]
- 101346542: LOW QUALITY PROTEIN: olfactory receptor 52H1-like [K04257]
- 101346551: olfactory receptor 2M2-like [K04257]
- 101346553: LOW QUALITY PROTEIN: olfactory receptor 10J1-like [K04257]
- 101346572: putative olfactory receptor 3A4 [K04257]
- 101346606: olfactory receptor 2W1-like [K04257]
- 101346620: olfactory receptor 10AG1-like [K04257]
- 101346622: olfactory receptor 5A1-like [K04257]
- 101346718: olfactory receptor 10AG1-like [K04257]
- 101346783: olfactory receptor 4C15-like [K04257]
- 101346796: LOW QUALITY PROTEIN: olfactory receptor 52H1-like [K04257]
- 101346808: LOW QUALITY PROTEIN: olfactory receptor 10J5 [K04257]
- 101346823: olfactory receptor 1P1-like [K04257]
- 101346831: olfactory receptor 18-like [K04257]
- 101346857: LOW QUALITY PROTEIN: olfactory receptor 2J3 [K04257]
- 101346873: LOW QUALITY PROTEIN: olfactory receptor 5AS1-like [K04257]
- 101346923: LOW QUALITY PROTEIN: olfactory receptor 4F3\/4F16\/4F29-like [K04257]
- 101346931: olfactory receptor 14I1-like [K04257]
- 101346968: olfactory receptor 11G2-like [K04257]
- 101346977: olfactory receptor 10AG1-like [K04257]
- 101347037: olfactory receptor 4C11-like [K04257]
- 101347060: olfactory receptor 2T29-like [K04257]
- 101347078: LOW QUALITY PROTEIN: olfactory receptor 1G1 [K04257]
- 101347086: olfactory receptor 7E24-like [K04257]
- 101347129: LOW QUALITY PROTEIN: olfactory receptor 1052-like [K04257]
- 101347131: olfactory receptor 5A1-like [K04257]
- 101347186: olfactory receptor 5V1-like [K04257]
- 101347225: LOW QUALITY PROTEIN: olfactory receptor 11G2-like [K04257]
- 101347233: olfactory receptor 10AG1-like [K04257]
- 101347235: olfactory receptor 4F3\/4F16\/4F29-like [K04257]
- 101347291: olfactory receptor 4C11-like [K04257]
- 101347305: LOW QUALITY PROTEIN: olfactory receptor 52H1-like [K04257]
- 101347320: LOW QUALITY PROTEIN: olfactory receptor 6K2 [K04257]
- 101347345: olfactory receptor 18-like [K04257]
- 101347386: LOW QUALITY PROTEIN: olfactory receptor 1052-like [K04257]
- 101347487: olfactory receptor 10AG1-like [K04257]
- 101347543: olfactory receptor 4C15-like [K04257]
- 101347571: LOW QUALITY PROTEIN: olfactory receptor 2T33-like [K04257]
- 101347573: LOW QUALITY PROTEIN: olfactory receptor 6K3 [K04257]
- 101347598: olfactory receptor 18-like [K04257]
- 101347637: LOW QUALITY PROTEIN: olfactory receptor 8H1-like [K04257]
- 101347706: olfactory receptor 6B2-like [K04257]
- 101347736: olfactory receptor 4P4-like [K04257]
- 101347739: olfactory receptor 150-like [K04257]
- 101347772: olfactory receptor 52B4-like [K04257]
- 101347795: olfactory receptor 4C11-like [K04257]
- 101347808: LOW QUALITY PROTEIN: olfactory receptor 52D1-like [K04257]
- 101347820: LOW QUALITY PROTEIN: olfactory receptor 2AJ1-like [K04257]
- 101347822: LOW QUALITY PROTEIN: olfactory receptor 6K3-like [K04257]
- 101347885: olfactory receptor 8H1-like [K04257]
- 101347954: olfactory receptor 6B3-like [K04257]
- 101347959: olfactory receptor 2T29-like [K04257]
- 101347986: olfactory receptor 4P4-like [K04257]
- 101347991: LOW QUALITY PROTEIN: olfactory receptor 10G9-like [K04257]
- 101348071: LOW QUALITY PROTEIN: olfactory receptor 2T33-like [K04257]
- 101348073: olfactory receptor 6K6 [K04257]
- 101348077: LOW QUALITY PROTEIN: olfactory receptor 1C1-like [K04257]
- 101348139: LOW QUALITY PROTEIN: olfactory receptor 5T3-like [K04257]
- 101348207: olfactory receptor 12-like [K04257]
- 101348213: olfactory receptor 14J1 [K04257]
- 101348464: olfactory receptor 12-like [K04257]
- 101348469: olfactory receptor 12D3 [K04257]
- 101348496: olfactory receptor 4P4-like [K04257]
- 101348577: LOW QUALITY PROTEIN: olfactory receptor 2L13 [K04257]
- 101348651: olfactory receptor 5A1-like [K04257]
- 101348718: olfactory receptor 12D2-like [K04257]
- 101348750: olfactory receptor 4P4-like [K04257]
- 101348753: olfactory receptor 51E2 [K04257]
- 101348779: LOW QUALITY PROTEIN: olfactory receptor 52B4-like [K04257]
- 101348831: LOW QUALITY PROTEIN: olfactory receptor 2M3-like [K04257]
- 101348832: olfactory receptor 6S1-like isoform X1 [K04257]
- 101348910: olfactory receptor 8K3-like [K04257]
- 101348978: olfactory receptor 12D2-like [K04257]
- 101348990: olfactory receptor 5D18-like [K04257]
- 101349009: olfactory receptor 4P4-like [K04257]
- 101349012: olfactory receptor 51I2-like [K04257]
- 101349121: olfactory receptor 18-like [K04257]
- 101349187: LOW QUALITY PROTEIN: olfactory receptor 9 [K04257]
- 101349236: olfactory receptor 12D2-like [K04257]
- 101349269: olfactory receptor 4P4-like [K04257]
- 101349419: olfactory receptor 8K3-like [K04257]
- 101349429: olfactory receptor 13D1-like [K04257]
- 101349437: LOW QUALITY PROTEIN: olfactory receptor 6C4-like [K04257]
- 101349484: olfactory receptor 12D2-like [K04257]
- 101349520: LOW QUALITY PROTEIN: olfactory receptor 4P4-like [K04257]
- 101349522: LOW QUALITY PROTEIN: olfactory receptor 149-like [K04257]
- 101349524: olfactory receptor 51E1 [K04257]
- 101349594: LOW QUALITY PROTEIN: olfactory receptor 51I2-like [K04257]
- 101349598: olfactory receptor 49-like [K04257]
- 101349607: olfactory receptor 13C7 [K04257]
- 101349629: olfactory receptor 4D1 [K04257]
- 101349672: olfactory receptor 8K3-like [K04257]
- 101349684: olfactory receptor 13C7-like [K04257]
- 101349690: LOW QUALITY PROTEIN: olfactory receptor 6C2-like [K04257]
- 101349739: olfactory receptor 12D2-like [K04257]
- 101349754: LOW QUALITY PROTEIN: olfactory receptor 10G4 [K04257]
- 101349756: olfactory receptor 5W2-like [K04257]
- 101349777: LOW QUALITY PROTEIN: olfactory receptor 4P4-like [K04257]
- 101349781: LOW QUALITY PROTEIN: olfactory receptor 51D1 [K04257]
- 101349854: olfactory receptor 51I2-like [K04257]
- 101349858: LOW QUALITY PROTEIN: olfactory receptor 49-like [K04257]
- 101349887: olfactory receptor 7E24-like [K04257]
- 101349925: olfactory receptor 8K3-like [K04257]
- 101349938: olfactory receptor 13F1-like [K04257]
